Pathway: Lipopolysaccharide biosynthesis - Pandoraea thiooxydans
KEGG pathway ptx00540
Organism: Pandoraea thiooxydans (Prokaryotes > Bacteria > Betaproteobacteria > Pandoraea)
Genes are placed on KEGG's reference pathway by orthology. The organism may not use every step.
Class: Metabolism > Glycan biosynthesis and metabolism

KDO2-lipid A biosynthesis, Raetz pathway, LpxL-LpxM type (module M00060, partly present):
1) UDP-N-acetyl-alpha-D-glucosamine => UDP-3-O-(3-hydroxytetradecanoyl)-N-acetylglucosamine. (3R)-3-Hydroxytetradecanoyl-[acyl-carrier protein] + UDP-N-acetyl-alpha-D-glucosamine <=> Acyl-carrier protein + UDP-3-O-(3-hydroxytetradecanoyl)-N-acetylglucosamine (R04567, EC 2.3.1.129). Catalysed by UDP-N-acetylglucosamine acyltransferase: ABW99_08295.
2) UDP-3-O-(3-hydroxytetradecanoyl)-N-acetylglucosamine => UDP-3-O-(3-hydroxytetradecanoyl)-D-glucosamine. UDP-3-O-(3-hydroxytetradecanoyl)-N-acetylglucosamine + H2O <=> UDP-3-O-(3-hydroxytetradecanoyl)-D-glucosamine + Acetate (R04587, EC 3.5.1.108). Catalysed by UDP-3-O-[3-hydroxymyristoyl] N-acetylglucosamine deacetylase: ABW99_18915.
3) UDP-3-O-(3-hydroxytetradecanoyl)-D-glucosamine => UDP-2,3-bis(3-hydroxytetradecanoyl)glucosamine. UDP-3-O-(3-hydroxytetradecanoyl)-D-glucosamine + (3R)-3-Hydroxytetradecanoyl-[acyl-carrier protein] <=> UDP-2,3-bis(3-hydroxytetradecanoyl)glucosamine + Acyl-carrier protein (R04550, EC 2.3.1.191). Catalysed by UDP-3-O-[3-hydroxymyristoyl] glucosamine N-acyltransferase: ABW99_08305.
4) UDP-2,3-bis(3-hydroxytetradecanoyl)glucosamine => Lipid X. UDP-2,3-bis(3-hydroxytetradecanoyl)glucosamine + H2O <=> UMP + Lipid X (R04549, EC 3.6.1.54). Catalysed by UDP-2,3-diacylglucosamine hydrolase: ABW99_10035.
5) UDP-2,3-bis(3-hydroxytetradecanoyl)glucosamine + Lipid X => Lipid A disaccharide. UDP-2,3-bis(3-hydroxytetradecanoyl)glucosamine + Lipid X <=> UDP + Lipid A disaccharide (R04606, EC 2.4.1.182). Catalysed by lipid-A-disaccharide synthase: ABW99_08290.
6) Lipid A disaccharide => 2,3,2'3'-Tetrakis(3-hydroxytetradecanoyl)-D-glucosaminyl-1,6-beta-D-glucosamine 1,4'-bisphosphate. ATP + Lipid A disaccharide <=> ADP + 2,3,2'3'-Tetrakis(3-hydroxytetradecanoyl)-D-glucosaminyl-1,6-beta-D-glucosamine 1,4'-bisphosphate (R04657, EC 2.7.1.130). Catalysed by tetraacyldisaccharide 4'-kinase: ABW99_19600.
7) 2,3,2'3'-Tetrakis(3-hydroxytetradecanoyl)-D-glucosaminyl-1,6-beta-D-glucosamine 1,4'-bisphosphate => 3-Deoxy-D-manno-octulosonyl-lipid IV(A). 2,3,2'3'-Tetrakis(3-hydroxytetradecanoyl)-D-glucosaminyl-1,6-beta-D-glucosamine 1,4'-bisphosphate + CMP-3-deoxy-D-manno-octulosonate <=> 3-Deoxy-D-manno-octulosonyl-lipid IV(A) + CMP (R04658, EC 2.4.99.12). Catalysed by 3-deoxy-D-manno-octulosonic-acid transferase: ABW99_13115.
8) 3-Deoxy-D-manno-octulosonyl-lipid IV(A) => KDO2-lipid IVA. 3-Deoxy-D-manno-octulosonyl-lipid IV(A) + CMP-3-deoxy-D-manno-octulosonate <=> KDO2-lipid IVA + CMP (R05074, EC 2.4.99.13). Catalysed by 3-deoxy-D-manno-octulosonic-acid transferase: ABW99_13115.
9) KDO2-lipid IVA => Lauroyl-KDO2-lipid IV(A). Dodecanoyl-[acyl-carrier protein] + KDO2-lipid IVA <=> Lauroyl-KDO2-lipid IV(A) + Acyl-carrier protein (R05146, EC 2.3.1.241). Catalysed by Kdo2-lipid IVA lauroyltransferase/acyltransferase: ABW99_00225, ABW99_16275.
10) Lauroyl-KDO2-lipid IV(A) => KDO2-lipid A. Reaction R05075. No gene is listed for this step.

Further reactions:
- Lipid IVB => Deacyl-lipid IVB. Lipid IVB + H2O <=> Deacyl-lipid IVB + (R)-3-Hydroxymyristic acid (R12198, EC 3.1.1.-). Catalysed by lipid A 3-O-deacylase: ABW99_05935.
- 2,3,2'3'-Tetrakis(3-hydroxytetradecanoyl)-D-glucosaminyl-1,6-beta-D-glucosamine 1,4'-bisphosphate => Deacyl-lipid IVA. 2,3,2'3'-Tetrakis(3-hydroxytetradecanoyl)-D-glucosaminyl-1,6-beta-D-glucosamine 1,4'-bisphosphate + H2O <=> Deacyl-lipid IVA + (R)-3-Hydroxymyristic acid (R12199, EC 3.1.1.-). Catalysed by lipid A 3-O-deacylase: ABW99_05935.
- Octadecanoyl-[acyl-carrier protein] + H. pylori KDO2-lipid IVA <=> Stearoyl-KDO2-lipid IVA + Acyl-carrier protein (R12193, EC 2.3.1.-). Catalysed by Kdo2-lipid IVA lauroyltransferase/acyltransferase: ABW99_00225, ABW99_16275.
- 3-Deoxy-D-manno-octulosonyl-lipid IV(A) + CMP-3-deoxy-D-manno-octulosonate <=> Di[3-deoxy-D-manno-octulosonyl]-lipid IV(A) + CMP (R06285, EC 2.4.99.13). Catalysed by 3-deoxy-D-manno-octulosonic-acid transferase: ABW99_13115.

Other genes on the map:
- ABW99_13125: lipopolysaccharide heptosyltransferase I [K02841; EC 2.4.99.23]
- ABW99_20290: lipopolysaccharide heptosyltransferase II [K02843; EC 2.4.99.24]
- ABW99_14645: hypothetical protein [K02849; EC 2.4.99.25]
